# Amino acid metabolism > biosynthesis > serine family > non-photorespiratory serine

Organism: Oryza sativa ssp. indica
Source: MapMan bin assignment (PLAZA 5.0)

Amino acid metabolism > biosynthesis > serine family > non-photorespiratory serine > phosphoglycerate dehydrogenase (3):
- OsR498G0816202800.01
- OsR498G0613087000.01
- OsR498G0409394100.01

Amino acid metabolism > biosynthesis > serine family > non-photorespiratory serine > phosphoserine aminotransferase (1):
OsR498G0305255900.01

Amino acid metabolism > biosynthesis > serine family > non-photorespiratory serine > phosphoserine phosphatase (2):
OsR498G1120562200.01, OsR498G1221671600.01

Identifier: 4.1.4.1
Parent bin: Amino acid metabolism > biosynthesis > serine family
Child terms with annotated genes: Amino acid metabolism > biosynthesis > serine family > non-photorespiratory serine > phosphoglycerate dehydrogenase (3); Amino acid metabolism > biosynthesis > serine family > non-photorespiratory serine > phosphoserine aminotransferase (1); Amino acid metabolism > biosynthesis > serine family > non-photorespiratory serine > phosphoserine phosphatase (2)
